EMBL GEMs Frankia discariae BCU110501: genome-scale metabolic model of Frankia discariae BCU110501
Built automatically with CarveMe from the RefSeq genome (Machado et al. 2018, PMID 30192979).

The model has 1596 reactions, 1145 metabolites and 880 genes. Metabolites by compartment: cytosol 836, periplasm 160, extracellular space 149.
The model file names no subsystems; reactions are grouped by the subsystem or pathway that their identifiers have in BiGG, VMH, KEGG or MetaCyc, so a group may be only a fragment of its pathway.

Subsystems (reactions, genes):
- Exchange and demand reactions: 150, 0
- Cofactor and Prosthetic Group Biosynthesis: 123, 114
- Glycerophospholipid metabolism: 113, 21
- Transport, Inner Membrane: 108, 43
- Cell Envelope Biosynthesis: 107, 57
- Alternate Carbon Metabolism: 99, 101
- Nucleotide Salvage Pathway: 79, 74
- Transport: 65, 53
- Transport, Outer Membrane Porin: 60, 4
- Membrane Lipid Metabolism: 51, 34
- Inorganic Ion Transport and Metabolism: 33, 16
- Arginine and proline metabolism: 29, 34
- Transport, extracellular: 27, 14
- Purine and Pyrimidine Biosynthesis: 23, 23
- Glycolysis / Gluconeogenesis: 21, 29
- Valine, leucine, and isoleucine metabolism: 20, 20
- Tyrosine, Tryptophan, and Phenylalanine Metabolism: 20, 23
- Reactions with no subsystem: 19, 12
- Methionine Metabolism: 16, 12
- Oxidative Phosphorylation: 16, 23
- Threonine and Lysine Metabolism: 14, 21
- Transport, Outer Membrane: 13, 2
- Membrane Metabolism: 13, 6
- Aromatic Compound degradation: 13, 9
- Folate Metabolism: 13, 14
- Murein Recycling: 12, 8
- Pyruvate metabolism: 12, 12
- Carbohydrates and related molecules: 12, 6
- Histidine metabolism: 12, 12
- Murein Biosynthesis: 12, 5
- Vitamins and Cofactor Biosynthesis: 11, 9
- Fatty Acid Metabolism: 10, 8
- Citric Acid Cycle: 9, 12
- Cysteine Metabolism: 9, 17
- Glycine and Serine Metabolism: 9, 11
- Pentose phosphate pathway: 9, 7
- Nitrogen metabolism: 8, 5
- Tyrosine metabolism: 7, 4
- Phosphate and sulfur: 7, 1
- Anaplerotic Reactions: 7, 7
- Alanine and Aspartate Metabolism: 6, 10
- Redox Metabolism: 6, 6
- Sulfur metabolism: 6, 3
- Methylglyoxal Metabolism: 6, 12
- Lysine metabolism: 6, 7
- Fatty acid activation: 6, 7
- Central Metabolism: 6, 12
- Lipids: 5, 4
- Valine, leucine and isoleucine degradation: 5, 4
- Glutamate metabolism: 5, 11
- Amino acids and related molecules: 4, 2
- TCA cycle: 4, 6
- Other Amino Acid Metabolism: 4, 2
- Pyrimidine metabolism: 4, 1
- Polyprenyl Metabolism: 4, 1
- Xylan Metabolism: 4, 1
- Glyoxylate and dicarboxylate metabolism: 4, 3
- Lipopolysaccharide Biosynthesis / Recycling: 4, 0
- Amino Acid Metabolism: 4, 8
- Aromatic Acid Breakdown: 3, 2
- Fatty Acid Degradation: 3, 8
- Riboflavin metabolism: 3, 3
- Propanoate metabolism: 3, 5
- Nucleotide Metabolism: 3, 5
- Nucleotides: 3, 3
- Glycerolipid metabolism: 3, 2
- Starch and sucrose metabolism: 3, 3
- 4 hydroxyphenylacetate catabolism: 3, 4
- Energy Metabolism: 3, 3
- Membrane bioenergetics: 3, 2
- Galactose metabolism: 3, 1
- Glyoxylate Metabolism: 3, 2
- Glycine, serine, alanine, and threonine metabolism: 3, 3
- Fructose and mannose metabolism: 3, 4
- 1 2 Propanediol Catabolism: 2, 1
- PHAs Metabolism: 2, 1
- Aromatic Compounds Degradation, B Ketoadipate pathway: 2, 2
- Purine synthesis: 2, 1
- Glycine, serine and threonine metabolism: 2, 3
- Butanoate metabolism: 2, 4
- Secondary transporters: 2, 0
- Respiratory chain: 2, 3
- Glucan Metabolism: 2, 2
- Glutathione metabolism: 2, 2
- Putative Transporters: 2, 1
- Channel-type facilitator: 2, 5
- Laminarine Metabolism: 2, 2
- Sugar Metabolism: 2, 2
- Biomass and maintenance functions: 2, 4
- Gluconeogenesis: 2, 4
- Respiration: 2, 2
- Benzoate degradation: 1, 2
- Aminosugars metabolism: 1, 1
- Carbohydrate Metabolism: 1, 0
- Pyruvate Met: 1, 1
- Transport of unknown mechanism: 1, 0
- Coenzymes and prosthetic groups: 1, 1
- IMP Biosynthesis: 1, 3
- Ubiquinone Biosynthesis: 1, 1
- Starch metabolism: 1, 1
- Alternate Carbon and Nitrogen source, Amines and Polyamines Metabolism: 1, 2
- Folate biosynthesis: 1, 1
- UTP/CTP de novo Synthesis: 1, 0
- Methane metabolism: 1, 2
- Wood Ljungadhl Pathway: 1, 1
- One carbon pool by folate: 1, 1
- Glycogen Metabolism: 1, 1
- Terpenoid backbone biosynthesis: 1, 1
- Inositol phosphate metabolism: 1, 2
- Inositol Metabolism: 1, 1
- Nicotinate and nicotinamide metabolism: 1, 1
- Purine metabolism: 1, 1
- Other: 1, 0
- Nitrite metabolism: 1, 1
- CoA Biosynthesis: 1, 1
- Vitamin B6 metabolism: 1, 1
- Pyridoxine Metabolism: 1, 1
- Cofactor Metabolism: 1, 1
- Oxidoreduction of electron transfer metabolites: 1, 1
- Sulfur Cysteine and methionine metabolism: 1, 0
- Cofactor and Prosthetic Group Metabolism: 1, 5
- Aminosugar metabolism: 1, 2
- Nucleotides and nucleic acids: 1, 0
- Aromatic Compounds Degradation, Toluene Pathway: 1, 0

Biomass reaction Biomass reaction: 0.000215957 10-Formyltetrahydrofolate + 0.497466 L-Alanine + 0.000215957 S-Adenosyl-L-methionine + 0.286451 L-Arginine + 0.233442 L-Asparagine + 0.233442 L-Aspartate + 52.4155 ATP + 0.00504062 Calcium + 0.00504062 Chloride + 0.000557809 Coenzyme A + 9.68419e-05 Co2+ + 0.129292 CTP + 0.000686609 Cu2+ + 0.0886878 L-Cysteine + 0.0253397 DATP + 0.0261638 DCTP + 0.0261638 DGTP + 0.0253397 DTTP + 0.000215957 Flavin adenine dinucleotide oxidized + 0.00650293 Fe2+ + 0.00756142 Fe3+ + 0.254849 L-Glutamine + 0.254849 L-Glutamate + 0.59329 Glycine + 0.208303 GTP + 47.0666 H2O + 0.0917461 L-Histidine + 0.281354 L-Isoleucine + 0.189029 Potassium + 0.436303 L-Leucine + 0.332324 L-Lysine + 0.148832 L-Methionine + 0.00840103 Magnesium + 0.000215957 5,10-Methylenetetrahydrofolate + 0.000669178 Mn2+ + 9.68419e-05 Menaquinol 8 + 0.00177318 Nicotinamide adenine dinucleotide + 0.000432883 Nicotinamide adenine dinucleotide phosphate + 0.179414 L-Phenylalanine + 0.214074 L-Proline + 0.000215957 Pyridoxal 5'-phosphate + 0.000215957 Riboflavin + 0.208977 L-Serine + 0.004201 Sulfate + 0.000215957 5,6,7,8-Tetrahydrofolate + 0.000215957 Thiamine diphosphate + 0.245675 L-Threonine + 0.0550478 L-Tryptophan + 0.133541 L-Tyrosine + 0.0968419 Undecaprenyl-diphospho-N-acetylmuramoyl-(N-acetylglucosamine)-L-ala-D-glu-meso-2,6-diaminopimeloyl-D-ala-D-ala + 0.139553 UTP + 0.409798 L-Valine + 0.000330231 Zinc => 52.2462 ADP + 52.2462 H+ + 52.242 Phosphate + 0.749462 Diphosphate